Organism: Zea mays CML52
Source: MaizeGDB_E2P2_CML52 E2P2 pathway table (computationally predicted pathway/genome database)

Reaction steps:
1. a palmitoyl-[acp] + 2 reduced ferredoxin [iron-sulfur] cluster + dioxygen + 2 H+ => a palmitoleoyl-[acp] + 2 oxidized ferredoxin [iron-sulfur] cluster + 2 H2O (EC 1.14.19.2)
   enzyme: stearoyl-[acyl-carrier-protein] 9-desaturase, encoded by Zm00019ab025050, Zm00019ab026370, Zm00019ab083260, Zm00019ab096240, Zm00019ab135900, Zm00019ab170850, Zm00019ab215230, Zm00019ab306120, Zm00019ab352140, Zm00019ab353750, Zm00019ab400000, Zm00019ab407190
2. a palmitoleoyl-[acp] + H2O => palmitoleate + a soluble [acyl-carrier protein] + H+ (EC 3.1.2.14; location: periplasm (sensu Gram-negative Bacteria), cytosol)
   enzyme: oleoyl-[acyl-carrier-protein] hydrolase, encoded by Zm00019ab091800, Zm00019ab099500, Zm00019ab175570, Zm00019ab235860, Zm00019ab260160, Zm00019ab266340, Zm00019ab305990, Zm00019ab346050, Zm00019ab364840, Zm00019ab372580, Zm00019ab419470, Zm00019ab425610

Genes (24): Zm00019ab025050, Zm00019ab026370, Zm00019ab083260, Zm00019ab096240, Zm00019ab135900, Zm00019ab170850, Zm00019ab215230, Zm00019ab306120, Zm00019ab352140, Zm00019ab353750, Zm00019ab400000, Zm00019ab407190, Zm00019ab091800, Zm00019ab099500, Zm00019ab175570, Zm00019ab235860, Zm00019ab260160, Zm00019ab266340, Zm00019ab305990, Zm00019ab346050, Zm00019ab364840, Zm00019ab372580, Zm00019ab419470, Zm00019ab425610

This is the pathway palmitoleate biosynthesis II (plants and bacteria)

Identifier: PWY-5366
Synonyms: palmitoleic acid biosynthesis
Pathway class: Palmitoleate Biosynthesis
Linked pathways: a palmitoyl-[acp] -> palmitate biosynthesis II (bacteria and plants)
Evidence in the reference record: experimental
References: PMID 1455229

Summary (from the reference record of this pathway):
Oleic acid (18:1Δ9) is the most commonly found mono-unsaturated fatty acids in plant oils. However a number of novel mono-unsaturated fatty acid species are naturally accumulated in some plants. Palmitoleic acid (16:1Δ9) composes from 10% to 65% of the seed oil of several species. Palmitoleic acid is derived from 16:0-ACP by an acyl-ACP delta9 desaturase found in milkweed.
